EMBL GEMs Jannaschia rubra CECT 5088: Transport, Inner Membrane
Organism: Jannaschia rubra CECT 5088
108 reactions and 69 genes.
The model file names no subsystems; reactions are grouped by the subsystem or pathway that their identifiers have in BiGG, VMH, KEGG or MetaCyc, so a group may be only a fragment of its pathway.

- 2-Acyl-sn-glycero-3-phosphoethanolamine (n-C12:0) [periplasm] => 2-Acyl-sn-glycero-3-phosphoethanolamine (n-C12:0) [cytosol]. 2-Acyl-sn-glycero-3-phosphoethanolamine (n-C12:0) transporter via facilitated diffusion (periplasm), no gene assigned.
- 2-Acyl-sn-glycero-3-phosphoethanolamine (n-C14:0) [periplasm] => 2-Acyl-sn-glycero-3-phosphoethanolamine (n-C14:0) [cytosol]. 2-Acyl-sn-glycero-3-phosphoethanolamine (n-C14:0) transporter via facilitated diffusion (periplasm), no gene assigned.
- 2-Acyl-sn-glycero-3-phosphoethanolamine (n-C14:1) [periplasm] => 2-Acyl-sn-glycero-3-phosphoethanolamine (n-C14:1) [cytosol]. 2-Acyl-sn-glycero-3-phosphoethanolamine (n-C14:1) transporter via facilitated diffusion (periplasm), no gene assigned.
- 2-Acyl-sn-glycero-3-phosphoethanolamine (n-C16:1) [periplasm] => 2-Acyl-sn-glycero-3-phosphoethanolamine (n-C16:1) [cytosol]. 2-Acyl-sn-glycero-3-phosphoethanolamine (n-C16:1) transporter via facilitated diffusion (periplasm), no gene assigned.
- 2-Acyl-sn-glycero-3-phosphoethanolamine (n-C18:1) [periplasm] => 2-Acyl-sn-glycero-3-phosphoethanolamine (n-C18:1) [cytosol]. 2-Acyl-sn-glycero-3-phosphoethanolamine (n-C18:1) transporter via facilitated diffusion (periplasm), no gene assigned.
- H+ [periplasm] + 2-Dehydro-D-gluconate [periplasm] => H+ [cytosol] + 2-Dehydro-D-gluconate [cytosol]. 2DHGLCNkt tpp, no gene assigned.
- H+ [periplasm] + 3-Methylbutanoic acid [periplasm] => H+ [cytosol] + 3-Methylbutanoic acid [cytosol]. H+/Isovalerate symport (periplasm), encoded by WP_055681368.1.
- Sodium [periplasm] + 3-Methylbutanoic acid [periplasm] => Sodium [cytosol] + 3-Methylbutanoic acid [cytosol]. Na+/Isovalerate symport (periplasm), encoded by WP_055681368.1.
- H+ [periplasm] + 3-Oxoadipate [periplasm] <=> H+ [cytosol] + 3-Oxoadipate [cytosol]. 3OXOADPt LPAREN pp RPAREN, no gene assigned.
- H+ [periplasm] + 4-Hydroxyphenylacetate [periplasm] => H+ [cytosol] + 4-Hydroxyphenylacetate [cytosol]. 4 hydroxyphenylacetate transport in via proton symport periplasm, encoded by WP_055684053.1.
- Acetate [periplasm] + H+ [periplasm] <=> Acetate [cytosol] + H+ [cytosol]. Acetate reversible transport via proton symport (periplasm), encoded by WP_055681368.1.
- Acetate [periplasm] + Sodium [periplasm] <=> Acetate [cytosol] + Sodium [cytosol]. Na+/Acetate symport (periplasm), encoded by WP_055681368.1.
- Adenosine [periplasm] + H+ [periplasm] <=> Adenosine [cytosol] + H+ [cytosol]. Adenosine transport in via proton symport (periplasm), no gene assigned.
- ATP [cytosol] + H2O [cytosol] + D-Alanyl-D-alanine [periplasm] => ADP [cytosol] + D-Alanyl-D-alanine [cytosol] + H+ [cytosol] + Phosphate [cytosol]. D-alanyl-D-alanine (DalaDala) transport via ABC system (periplasm), encoded by (WP_055681289.1 and WP_055681290.1 and WP_055681460.1 and WP_055682105.1 and WP_055682850.1) or (WP_055681289.1 and WP_055681290.1 and WP_055682105.1 and WP_055682850.1 and WP_082429952.1) or (WP_055681289.1 and WP_055681290.1 and WP_055682850.1 and WP_055683310.1 and WP_082429952.1) or (WP_055682654.1 and WP_055682850.1 and WP_055682851.1 and WP_082429950.1 and WP_082429952.1).
- Allantoin [periplasm] + H+ [periplasm] <=> Allantoin [cytosol] + H+ [cytosol]. Allantoin transport in via proton symport (periplasm), encoded by WP_055683958.1.
- ATP [cytosol] + H2O [cytosol] + L-Aspartate [periplasm] => ADP [cytosol] + L-Aspartate [cytosol] + H+ [cytosol] + Phosphate [cytosol]. L-aspartate transport via ABC system (periplasm) (EC 3.6.3.21), encoded by WP_055681777.1 and WP_055681778.1 and WP_055681779.1 and WP_055681891.1.
- ATP [cytosol] + H2O [cytosol] + Butanesulfonate [periplasm] => ADP [cytosol] + Butanesulfonate [cytosol] + H+ [cytosol] + Phosphate [cytosol]. Butanesulfonate transport via ABC system (periplasm), encoded by WP_055683545.1 and WP_055683546.1 and WP_055683547.1.
- Butyrate (n-C4:0) [periplasm] + H+ [periplasm] <=> Butyrate (n-C4:0) [cytosol] + H+ [cytosol]. Butyrate transport via proton symport, reversible (periplasm), encoded by WP_055681368.1.
- Butyrate (n-C4:0) [periplasm] + Sodium [periplasm] => Butyrate (n-C4:0) [cytosol] + Sodium [cytosol]. Butyrate transport via sodium symport (periplasm), encoded by WP_055681368.1.
- ATP [cytosol] + H2O [cytosol] + Cys-Gly [periplasm] => ADP [cytosol] + Cys-Gly [cytosol] + H+ [cytosol] + Phosphate [cytosol]. L-Cysteinylglycine (Cys-Gly) transport via ABC system (periplasm), encoded by (WP_055681289.1 and WP_055681290.1 and WP_055681460.1 and WP_055682105.1 and WP_055682850.1) or (WP_055681289.1 and WP_055681290.1 and WP_055682105.1 and WP_055682850.1 and WP_082429952.1) or (WP_055681289.1 and WP_055681290.1 and WP_055682850.1 and WP_055683310.1 and WP_082429952.1).
- ATP [cytosol] + H2O [cytosol] + Choline [periplasm] => ADP [cytosol] + Choline [cytosol] + H+ [cytosol] + Phosphate [cytosol]. Choline transport via ABC system (periplasm), encoded by WP_055684018.1 and WP_055684019.1 and WP_055684020.1 and WP_055684021.1.
- CO2 [periplasm] <=> CO2 [cytosol]. CO2 transporter via diffusion (periplasm), spontaneous (no gene).
- D-Alanine [periplasm] + H+ [periplasm] => D-Alanine [cytosol] + H+ [cytosol]. D-alanine transport in via proton symport (periplasm), no gene assigned.
- H+ [periplasm] + D Arabinose [cytosol] => H+ [cytosol] + D Arabinose [periplasm]. D-arabinose transport via proton antiport (periplasm), encoded by WP_055683787.1 or WP_082429961.1.
- H+ [periplasm] + 1-deoxy-D-xylulose [periplasm] => 1-deoxy-D-xylulose [cytosol] + H+ [cytosol]. 1-deoxy-d-xyluose transport, no gene assigned.
- ATP [cytosol] + H2O [cytosol] + Ethanesulfonate [periplasm] => ADP [cytosol] + Ethanesulfonate [cytosol] + H+ [cytosol] + Phosphate [cytosol]. Ethanesulfonate transport via ABC system (periplasm), encoded by WP_055683545.1 and WP_055683546.1 and WP_055683547.1.
- Ethanol [periplasm] <=> Ethanol [cytosol]. Ethanol reversible transport via diffusion (periplasm), spontaneous (no gene).
- ATP [cytosol] + Enterochelin [cytosol] + H2O [cytosol] => ADP [cytosol] + H+ [cytosol] + Phosphate [cytosol] + Enterochelin [periplasm]. Enterochelin transport2 via ABC system periplasm, encoded by WP_055681923.1.
- L-Galactonate [periplasm] + H+ [periplasm] => L-Galactonate [cytosol] + H+ [cytosol]. L-galactonate transport via proton symport (periplasm), no gene assigned.
- ATP [cytosol] + H2O [cytosol] + L-Glutamate [periplasm] => ADP [cytosol] + L-Glutamate [cytosol] + H+ [cytosol] + Phosphate [cytosol]. L-glutamate transport via ABC system (periplasm) (EC 3.6.3.21), encoded by WP_055681777.1 and WP_055681778.1 and WP_055681779.1 and WP_055681891.1.
- ATP [cytosol] + H2O [cytosol] + Glycine betaine [periplasm] => ADP [cytosol] + Glycine betaine [cytosol] + H+ [cytosol] + Phosphate [cytosol]. Glycine betaine transport via ABC system (periplasm), encoded by (WP_055682638.1 and WP_055682640.1 and WP_055683309.1) or (WP_055684018.1 and WP_055684019.1 and WP_055684020.1 and WP_055684021.1).
- Phosphate [cytosol] + Glycerol 3-phosphate [periplasm] => Glycerol 3-phosphate [cytosol] + Phosphate [periplasm]. Glycerol-3-phosphate : phosphate antiporter (periplasm), no gene assigned.
- Glycolate [periplasm] + H+ [periplasm] <=> Glycolate [cytosol] + H+ [cytosol]. Glycolate transport via proton symport, reversible (periplasm), encoded by WP_055681175.1.
- Glycerol [cytosol] <=> Glycerol [periplasm]. Glycerol transport via channel (periplasm), spontaneous (no gene).
- Guanosine [periplasm] + H+ [periplasm] => Guanosine [cytosol] + H+ [cytosol]. Guanosine transport in via proton symport (periplasm), no gene assigned.
- ATP [cytosol] + H2O [cytosol] + Reduced glutathione [periplasm] => ADP [cytosol] + Reduced glutathione [cytosol] + H+ [cytosol] + Phosphate [cytosol]. Reduced glutathione via ABC system (periplasm), encoded by (WP_055681460.1 and WP_055681461.1 and WP_055681942.1 and WP_082429803.1) or (WP_055681460.1 and WP_055681461.1 and WP_082429803.1 and WP_082430013.1) or (WP_055681461.1 and WP_055681942.1 and WP_055682652.1 and WP_082429803.1) or (WP_055681461.1 and WP_055682652.1 and WP_082429803.1 and WP_082430013.1).
- H2O [periplasm] <=> H2O [cytosol]. H2O transport via diffusion (periplasm), spontaneous (no gene).
- ATP [cytosol] + H2O [cytosol] + L-Histidine [periplasm] => ADP [cytosol] + H+ [cytosol] + L-Histidine [cytosol] + Phosphate [cytosol]. L-histidine transport via ABC system (periplasm) (EC 3.6.3.21), encoded by (WP_055682719.1 and WP_055682832.1) or (WP_055681777.1 and WP_055681778.1 and WP_055681779.1 and WP_055681891.1) or (WP_055683677.1 and WP_055683678.1 and WP_055683679.1 and WP_074962528.1 and WP_082430057.1).
- ATP [cytosol] + H2O [cytosol] + L-Isoleucine [periplasm] => ADP [cytosol] + H+ [cytosol] + L-Isoleucine [cytosol] + Phosphate [cytosol]. L-isoleucine transport via ABC system (periplasm), encoded by WP_055681777.1 and WP_055681778.1 and WP_055681779.1 and WP_055681891.1.
- ATP [cytosol] + H2O [cytosol] + KDO(2)-lipid IV(A) [cytosol] => ADP [cytosol] + H+ [cytosol] + Phosphate [cytosol] + KDO(2)-lipid IV(A) [periplasm]. KDO(2)-lipid IV A transport via ABC system (periplasm), encoded by WP_055680796.1 or WP_055681568.1.
- ATP [cytosol] + H2O [cytosol] + L-Leucine [periplasm] => ADP [cytosol] + H+ [cytosol] + L-Leucine [cytosol] + Phosphate [cytosol]. L-leucine transport via ABC system (periplasm), encoded by (WP_055681777.1 and WP_055681778.1 and WP_055681779.1 and WP_055681891.1) or (WP_055682891.1 and WP_055682895.1 and WP_055684070.1 and WP_055684072.1) or (WP_055683677.1 and WP_055683678.1 and WP_055683679.1 and WP_074962528.1 and WP_082430057.1).
- Methanol [periplasm] <=> Methanol [cytosol]. Methanol reversible transport via diffusion (periplasm), spontaneous (no gene).
- ATP [cytosol] + H2O [cytosol] + L-Methionine [periplasm] => ADP [cytosol] + H+ [cytosol] + L-Methionine [cytosol] + Phosphate [cytosol]. L-methionine transport via ABC system (periplasm), encoded by WP_055681777.1 and WP_055681778.1 and WP_055681779.1 and WP_055681891.1.
- ATP [cytosol] + H2O [cytosol] + Methanesulfonate [periplasm] => ADP [cytosol] + H+ [cytosol] + Methanesulfonate [cytosol] + Phosphate [cytosol]. Methanesulfonate transport via ABC system (periplasm), encoded by WP_055683545.1 and WP_055683546.1 and WP_055683547.1.
- Formate [cytosol] + Oxalate [periplasm] <=> Oxalate [cytosol] + Formate [periplasm]. Oxalate:Formate antiporter (periplasm), no gene assigned.
- ATP [cytosol] + H2O [cytosol] + 1,2-didodecanoyl-sn-glycerol 3-phosphate [cytosol] => ADP [cytosol] + H+ [cytosol] + Phosphate [cytosol] + 1,2-didodecanoyl-sn-glycerol 3-phosphate [periplasm]. Phosphatidate transport via ABC system (n-C12:0, periplasm), encoded by WP_055680796.1 or WP_055681568.1 or WP_055681666.1.
- ATP [cytosol] + H2O [cytosol] + 1,2-ditetradecanoyl-sn-glycerol 3-phosphate [cytosol] => ADP [cytosol] + H+ [cytosol] + Phosphate [cytosol] + 1,2-ditetradecanoyl-sn-glycerol 3-phosphate [periplasm]. Phosphatidate transport via ABC system (n-C14:0, periplasm), encoded by WP_055680796.1 or WP_055681568.1 or WP_055681666.1.
- ATP [cytosol] + H2O [cytosol] + 1,2-ditetradec-7-enoyl-sn-glycerol 3-phosphate [cytosol] => ADP [cytosol] + H+ [cytosol] + Phosphate [cytosol] + 1,2-ditetradec-7-enoyl-sn-glycerol 3-phosphate [periplasm]. Phosphatidate transport via ABC system (n-C14:1, periplasm), encoded by WP_055680796.1 or WP_055681568.1 or WP_055681666.1.
- ATP [cytosol] + H2O [cytosol] + 1,2-dihexadecanoyl-sn-glycerol 3-phosphate [cytosol] => ADP [cytosol] + H+ [cytosol] + Phosphate [cytosol] + 1,2-dihexadecanoyl-sn-glycerol 3-phosphate [periplasm]. Phosphatidate transport via ABC system (n-C16:0, periplasm), encoded by WP_055680796.1 or WP_055681568.1 or WP_055681666.1.
- ATP [cytosol] + H2O [cytosol] + 1,2-dihexadec-9-enoyl-sn-glycerol 3-phosphate [cytosol] => ADP [cytosol] + H+ [cytosol] + Phosphate [cytosol] + 1,2-dihexadec-9-enoyl-sn-glycerol 3-phosphate [periplasm]. Phosphatidate transport via ABC system (n-C16:1, periplasm), encoded by WP_055680796.1 or WP_055681568.1 or WP_055681666.1.
- ATP [cytosol] + H2O [cytosol] + 1,2-dioctadecanoyl-sn-glycerol 3-phosphate [cytosol] => ADP [cytosol] + H+ [cytosol] + Phosphate [cytosol] + 1,2-dioctadecanoyl-sn-glycerol 3-phosphate [periplasm]. Phosphatidate transport via ABC system (n-C18:0, periplasm), encoded by WP_055680796.1 or WP_055681568.1 or WP_055681666.1.
- ATP [cytosol] + H2O [cytosol] + 1,2-dioctadec-11-enoyl-sn-glycerol 3-phosphate [cytosol] => ADP [cytosol] + H+ [cytosol] + Phosphate [cytosol] + 1,2-dioctadec-11-enoyl-sn-glycerol 3-phosphate [periplasm]. Phosphatidate transport via ABC system (n-C18:1, periplasm), encoded by WP_055680796.1 or WP_055681568.1 or WP_055681666.1.
- ATP [cytosol] + H2O [cytosol] + Phosphatidylethanolamine (didodecanoyl, n-C12:0) [cytosol] => ADP [cytosol] + H+ [cytosol] + Phosphate [cytosol] + Phosphatidylethanolamine (didodecanoyl, n-C12:0) [periplasm]. Phosphatidylethanolamine transport via ABC system (n-C12:0, periplasm), encoded by WP_055680796.1 or WP_055681568.1 or WP_055681666.1 or WP_055681982.1.
- ATP [cytosol] + H2O [cytosol] + Phosphatidylethanolamine (ditetradecanoyl, n-C14:0) [cytosol] => ADP [cytosol] + H+ [cytosol] + Phosphate [cytosol] + Phosphatidylethanolamine (ditetradecanoyl, n-C14:0) [periplasm]. Phosphatidylethanolamine transport via ABC system (n-C14:0, periplasm), encoded by WP_055680796.1 or WP_055681568.1 or WP_055681666.1.
- ATP [cytosol] + H2O [cytosol] + Phosphatidylethanolamine (ditetradec-7-enoyl, n-C14:1) [cytosol] => ADP [cytosol] + H+ [cytosol] + Phosphate [cytosol] + Phosphatidylethanolamine (ditetradec-7-enoyl, n-C14:1) [periplasm]. Phosphatidylethanolamine transport via ABC system (n-C14:1, periplasm), encoded by WP_055680796.1 or WP_055681568.1 or WP_055681666.1.
- ATP [cytosol] + H2O [cytosol] + Phosphatidylethanolamine (dihexadecanoyl, n-C16:0) [cytosol] => ADP [cytosol] + H+ [cytosol] + Phosphate [cytosol] + Phosphatidylethanolamine (dihexadecanoyl, n-C16:0) [periplasm]. Phosphatidylethanolamine transport via ABC system (n-C16:0, periplasm), encoded by WP_055680796.1 or WP_055681568.1 or WP_055681666.1 or WP_055681982.1.
- ATP [cytosol] + H2O [cytosol] + Phosphatidylethanolamine (dihexadec-9enoyl, n-C16:1) [cytosol] => ADP [cytosol] + H+ [cytosol] + Phosphate [cytosol] + Phosphatidylethanolamine (dihexadec-9enoyl, n-C16:1) [periplasm]. Phosphatidylethanolamine transport via ABC system (n-C16:1, periplasm), encoded by WP_055680796.1 or WP_055681568.1 or WP_055681666.1 or WP_055681982.1.
- ATP [cytosol] + H2O [cytosol] + Phosphatidylethanolamine (dioctadecanoyl, n-C18:0) [cytosol] => ADP [cytosol] + H+ [cytosol] + Phosphate [cytosol] + Phosphatidylethanolamine (dioctadecanoyl, n-C18:0) [periplasm]. Phosphatidylethanolamine transport via ABC system (n-C18:0, periplasm), encoded by WP_055680796.1 or WP_055681568.1 or WP_055681666.1 or WP_055681982.1.
- ATP [cytosol] + H2O [cytosol] + Phosphatidylethanolamine (dioctadec-11-enoyl, n-C18:1) [cytosol] => ADP [cytosol] + H+ [cytosol] + Phosphate [cytosol] + Phosphatidylethanolamine (dioctadec-11-enoyl, n-C18:1) [periplasm]. Phosphatidylethanolamine transport via ABC system (n-C18:1, periplasm), encoded by WP_055680796.1 or WP_055681568.1 or WP_055681666.1 or WP_055681982.1.
- ATP [cytosol] + H2O [cytosol] + Phosphatidylglycerol (didodecanoyl, n-C12:0) [cytosol] => ADP [cytosol] + H+ [cytosol] + Phosphate [cytosol] + Phosphatidylglycerol (didodecanoyl, n-C12:0) [periplasm]. Phosphatidylglycerol transport via ABC system (n-C12:0, periplasm), encoded by WP_055680796.1 or WP_055681568.1 or WP_055681666.1.
- ATP [cytosol] + H2O [cytosol] + Phosphatidylglycerol (ditetradecanoyl, n-C14:0) [cytosol] => ADP [cytosol] + H+ [cytosol] + Phosphate [cytosol] + Phosphatidylglycerol (ditetradecanoyl, n-C14:0) [periplasm]. Phosphatidylglycerol transport via ABC system (n-C14:0, periplasm), encoded by WP_055680796.1 or WP_055681568.1 or WP_055681666.1.
- ATP [cytosol] + H2O [cytosol] + Phosphatidylglycerol (ditetradec-7-enoyl, n-C14:1) [cytosol] => ADP [cytosol] + H+ [cytosol] + Phosphate [cytosol] + Phosphatidylglycerol (ditetradec-7-enoyl, n-C14:1) [periplasm]. Phosphatidylglycerol transport via ABC system (n-C14:1, periplasm), encoded by WP_055680796.1 or WP_055681568.1 or WP_055681666.1.
- ATP [cytosol] + H2O [cytosol] + Phosphatidylglycerol (dihexadecanoyl, n-C16:0) [cytosol] => ADP [cytosol] + H+ [cytosol] + Phosphate [cytosol] + Phosphatidylglycerol (dihexadecanoyl, n-C16:0) [periplasm]. Phosphatidylglycerol transport via ABC system (n-C16:0, periplasm), encoded by WP_055680796.1 or WP_055681568.1 or WP_055681666.1.
- ATP [cytosol] + H2O [cytosol] + Phosphatidylglycerol (dihexadec-9-enoyl, n-C16:1) [cytosol] => ADP [cytosol] + H+ [cytosol] + Phosphate [cytosol] + Phosphatidylglycerol (dihexadec-9-enoyl, n-C16:1) [periplasm]. Phosphatidylglycerol transport via ABC system (n-C16:1, periplasm), encoded by WP_055680796.1 or WP_055681568.1 or WP_055681666.1.
- ATP [cytosol] + H2O [cytosol] + Phosphatidylglycerol (dioctadecanoyl, n-C18:0) [cytosol] => ADP [cytosol] + H+ [cytosol] + Phosphate [cytosol] + Phosphatidylglycerol (dioctadecanoyl, n-C18:0) [periplasm]. Phosphatidylglycerol transport via ABC system (n-C18:0, periplasm), encoded by WP_055680796.1 or WP_055681568.1 or WP_055681666.1.
- ATP [cytosol] + H2O [cytosol] + Phosphatidylglycerol (dioctadec-11-enoyl, n-C18:1) [cytosol] => ADP [cytosol] + H+ [cytosol] + Phosphate [cytosol] + Phosphatidylglycerol (dioctadec-11-enoyl, n-C18:1) [periplasm]. Phosphatidylglycerol transport via ABC system (n-C18:1, periplasm), encoded by WP_055680796.1 or WP_055681568.1 or WP_055681666.1.
- ATP [cytosol] + H2O [cytosol] + Phosphatidylglycerophosphate (didodecanoyl, n-C12:0) [cytosol] => ADP [cytosol] + H+ [cytosol] + Phosphate [cytosol] + Phosphatidylglycerophosphate (didodecanoyl, n-C12:0) [periplasm]. Phosphatidylglycerophosphate transport via ABC system (n-C12:0, periplasm), encoded by WP_055680796.1 or WP_055681568.1 or WP_055681666.1 or WP_055681982.1.
- ATP [cytosol] + H2O [cytosol] + Phosphatidylglycerophosphate (ditetradecanoyl, n-C14:0) [cytosol] => ADP [cytosol] + H+ [cytosol] + Phosphate [cytosol] + Phosphatidylglycerophosphate (ditetradecanoyl, n-C14:0) [periplasm]. Phosphatidylglycerophosphate transport via ABC system (n-C14:0, periplasm), encoded by WP_055680796.1 or WP_055681568.1 or WP_055681666.1.
- ATP [cytosol] + H2O [cytosol] + Phosphatidylglycerophosphate (ditetradec-7-enoyl, n-C14:1) [cytosol] => ADP [cytosol] + H+ [cytosol] + Phosphate [cytosol] + Phosphatidylglycerophosphate (ditetradec-7-enoyl, n-C14:1) [periplasm]. Phosphatidylglycerophosphate transport via ABC system (n-C14:1, periplasm), encoded by WP_055680796.1 or WP_055681568.1 or WP_055681666.1.
- ATP [cytosol] + H2O [cytosol] + Phosphatidylglycerophosphate (dihexadecanoyl, n-C16:0) [cytosol] => ADP [cytosol] + H+ [cytosol] + Phosphate [cytosol] + Phosphatidylglycerophosphate (dihexadecanoyl, n-C16:0) [periplasm]. Phosphatidylglycerophosphate transport via ABC system (n-C16:0, periplasm), encoded by WP_055680796.1 or WP_055681568.1 or WP_055681666.1 or WP_055681982.1.
- ATP [cytosol] + H2O [cytosol] + Phosphatidylglycerophosphate (dihexadec-9-enoyl, n-C16:1) [cytosol] => ADP [cytosol] + H+ [cytosol] + Phosphate [cytosol] + Phosphatidylglycerophosphate (dihexadec-9-enoyl, n-C16:1) [periplasm]. Phosphatidylglycerophosphate transport via ABC system (n-C16:1, periplasm), encoded by WP_055680796.1 or WP_055681568.1 or WP_055681666.1 or WP_055681982.1.
- ATP [cytosol] + H2O [cytosol] + Phosphatidylglycerophosphate (dioctadecanoyl, n-C18:0) [cytosol] => ADP [cytosol] + H+ [cytosol] + Phosphate [cytosol] + Phosphatidylglycerophosphate (dioctadecanoyl, n-C18:0) [periplasm]. Phosphatidylglycerophosphate transport via ABC system (n-C18:0, periplasm), encoded by WP_055680796.1 or WP_055681568.1 or WP_055681666.1 or WP_055681982.1.
- ATP [cytosol] + H2O [cytosol] + Phosphatidylglycerophosphate (dioctadec-11-enoyl, n-C18:1) [cytosol] => ADP [cytosol] + H+ [cytosol] + Phosphate [cytosol] + Phosphatidylglycerophosphate (dioctadec-11-enoyl, n-C18:1) [periplasm]. Phosphatidylglycerophosphate transport via ABC system (n-C18:1, periplasm), encoded by WP_055680796.1 or WP_055681568.1 or WP_055681666.1 or WP_055681982.1.
- H+ [periplasm] + Propionate (n-C3:0) [periplasm] => H+ [cytosol] + Propionate (n-C3:0) [cytosol]. H+/Propionate symporter (periplasm), encoded by WP_055681368.1.
- Sodium [periplasm] + Propionate (n-C3:0) [periplasm] => Sodium [cytosol] + Propionate (n-C3:0) [cytosol]. Na+/Propionate symporter (periplasm), encoded by WP_055681368.1 or WP_055682429.1.
- ATP [cytosol] + H2O [cytosol] + L-Proline [periplasm] => ADP [cytosol] + H+ [cytosol] + Phosphate [cytosol] + L-Proline [cytosol]. L-proline transport via ABC system (periplasm), encoded by (WP_055682638.1 and WP_055682640.1 and WP_055683309.1) or (WP_055681777.1 and WP_055681778.1 and WP_055681779.1 and WP_055681891.1) or (WP_055683677.1 and WP_055683678.1 and WP_055683679.1 and WP_074962528.1 and WP_082430057.1).
- H+ [periplasm] + L-Proline [periplasm] <=> H+ [cytosol] + L-Proline [cytosol]. L-proline reversible transport via proton symport (periplasm), no gene assigned.
- ATP [cytosol] + H2O [cytosol] + L-Prolinylglycine [periplasm] => ADP [cytosol] + H+ [cytosol] + Phosphate [cytosol] + L-Prolinylglycine [cytosol]. L-Prolinylglycine (Pro-Gly) transport via ABC system (periplasm), encoded by (WP_055681289.1 and WP_055681290.1 and WP_055681460.1 and WP_055682105.1 and WP_055682850.1) or (WP_055681289.1 and WP_055681290.1 and WP_055682105.1 and WP_055682850.1 and WP_082429952.1) or (WP_055681289.1 and WP_055681290.1 and WP_055682850.1 and WP_055683310.1 and WP_082429952.1).
- Sodium [periplasm] + L-Proline [periplasm] => Sodium [cytosol] + L-Proline [cytosol]. Na+/Proline-L symporter (periplasm), encoded by WP_055682429.1.
- ATP [cytosol] + H2O [cytosol] + Putrescine [periplasm] => ADP [cytosol] + H+ [cytosol] + Phosphate [cytosol] + Putrescine [cytosol]. Putrescine transport via ABC system (periplasm) (EC 3.6.3.31), encoded by WP_082429738.1 or (WP_055680911.1 and WP_055680912.1 and WP_055680913.1 and WP_082429738.1).
- H+ [periplasm] + Pyruvate [periplasm] <=> H+ [cytosol] + Pyruvate [cytosol]. Pyruvate reversible transport via proton symport (periplasm), encoded by WP_055681368.1.
- Sodium [periplasm] + Pyruvate [periplasm] => Sodium [cytosol] + Pyruvate [cytosol]. Pyruvate transport via sodium symport, encoded by WP_055681368.1.
- ATP [cytosol] + H2O [cytosol] + Salmochelin-S4 [cytosol] => ADP [cytosol] + H+ [cytosol] + Phosphate [cytosol] + Salmochelin-S4 [periplasm]. Salmochelin S4 transport via ABC system periplasm, encoded by WP_055681923.1.
- ATP [cytosol] + H2O [cytosol] + Taurine [periplasm] => ADP [cytosol] + H+ [cytosol] + Phosphate [cytosol] + Taurine [cytosol]. Taurine transport via ABC system (periplasm) (EC 3.6.3.36), encoded by WP_055683545.1 and WP_055683546.1 and WP_055683547.1.
- H+ [periplasm] + L-Tryptophan [periplasm] <=> H+ [cytosol] + L-Tryptophan [cytosol]. L-tryptophan reversible transport via proton symport (periplasm), encoded by WP_055680820.1.
- H+ [periplasm] + L-Tyrosine [periplasm] <=> H+ [cytosol] + L-Tyrosine [cytosol]. L-tyrosine reversible transport via proton symport (periplasm), encoded by WP_055680820.1.
- H+ [periplasm] + 4-Hydroxybenzoate [periplasm] <=> 4-Hydroxybenzoate [cytosol] + H+ [cytosol]. UHBZ1t LPAREN pp RPAREN, no gene assigned.
- H+ [periplasm] + Uridine [periplasm] <=> H+ [cytosol] + Uridine [cytosol]. Uridine transport in via proton symport (periplasm), no gene assigned.
- ATP [cytosol] + H2O [cytosol] + L-Valine [periplasm] => ADP [cytosol] + H+ [cytosol] + Phosphate [cytosol] + L-Valine [cytosol]. L-valine transport via ABC system (periplasm), encoded by WP_055681777.1 and WP_055681778.1 and WP_055681779.1 and WP_055681891.1.
- ATP [cytosol] + H2O [cytosol] + D-Xylose [periplasm] => ADP [cytosol] + H+ [cytosol] + Phosphate [cytosol] + D-Xylose [cytosol]. D-xylose transport via ABC system (periplasm), encoded by WP_055680815.1 and WP_055681122.1 and WP_055682800.1.
- L-Arabinose [periplasm] + H+ [periplasm] <=> L-Arabinose [cytosol] + H+ [cytosol]. L-arabinose transport via proton symport (periplasm), no gene assigned.
- L-Arabinose [cytosol] + H+ [periplasm] => H+ [cytosol] + L-Arabinose [periplasm]. L-arabinose transport via proton antiport (periplasm), encoded by WP_082429961.1.
- ATP [cytosol] + H2O [cytosol] + L-Arginine [periplasm] => ADP [cytosol] + L-Arginine [cytosol] + H+ [cytosol] + Phosphate [cytosol]. L-arginine transport via ABC system (periplasm) (EC 3.6.3.21), encoded by (WP_055682719.1 and WP_055682832.1) or (WP_055681777.1 and WP_055681778.1 and WP_055681779.1 and WP_055681891.1).
- L-Arginine [cytosol] + H+ [periplasm] => H+ [cytosol] + L-Arginine [periplasm]. L-arginine transport out via proton antiport (cytoplasm to periplasm), encoded by WP_055681228.1.
- ATP [cytosol] + H2O [cytosol] + L-Cysteine [periplasm] => ADP [cytosol] + L-Cysteine [cytosol] + H+ [cytosol] + Phosphate [cytosol]. L-cysteine uptake via ABC system (periplasm) (EC 3.6.3.21), encoded by WP_055684079.1 and WP_055684080.1 and WP_055684081.1.
- L-Cysteine [cytosol] => L-Cysteine [periplasm]. L-cysteine export via facilitated transport, encoded by WP_055681695.1.
- H+ [cytosol] + Indole [cytosol] => H+ [periplasm] + Indole [periplasm]. Indole transport via proton symport, irreversible (periplasm), encoded by WP_055681742.1 or WP_055683071.1 or (WP_055681742.1 and WP_055681743.1).
- H+ [periplasm] + Indole [periplasm] <=> H+ [cytosol] + Indole [cytosol]. Indole transport via proton symport, reversible (periplasm), no gene assigned.
- Lactose [cytosol] + H+ [periplasm] => H+ [cytosol] + Lactose [periplasm]. Lactose transport via proton aniport (periplasm), encoded by WP_082429961.1.
- H+ [periplasm] + Lactose [periplasm] <=> H+ [cytosol] + Lactose [cytosol]. Lactose transport via proton symport (periplasm), no gene assigned.
- ATP [cytosol] + H2O [cytosol] + L-Lysine [periplasm] => ADP [cytosol] + H+ [cytosol] + L-Lysine [cytosol] + Phosphate [cytosol]. L-lysine transport via ABC system (periplasm) (EC 3.6.3.21), encoded by WP_055682719.1 and WP_055682832.1.
- L-Lysine [cytosol] + H+ [periplasm] => H+ [cytosol] + L-Lysine [periplasm]. L-lysine transport out via proton antiport (cytoplasm to periplasm), encoded by WP_055681228.1.
- H+ [periplasm] + Melibiose [periplasm] => H+ [cytosol] + Melibiose [cytosol]. Melibiose transport in via symport (periplasm), no gene assigned.
- Melibiose [cytosol] + H+ [periplasm] => H+ [cytosol] + Melibiose [periplasm]. Melibiose transport in via antiport (periplasm), encoded by WP_082429961.1.
- ATP [cytosol] + H2O [cytosol] + Spermidine [periplasm] => ADP [cytosol] + H+ [cytosol] + Phosphate [cytosol] + Spermidine [cytosol]. Spermidine transport via ABC system (periplasm) (EC 3.6.3.31), encoded by WP_055680911.1 and WP_055680912.1 and WP_055680913.1 and WP_082429738.1.
- Spermidine [cytosol] + H+ [periplasm] => H+ [cytosol] + Spermidine [periplasm]. Spermidine transport out via proton antiport (periplasm), no gene assigned.
- L-Threonine [cytosol] + H+ [periplasm] => H+ [cytosol] + L-Threonine [periplasm]. L-threonine efflux transport via proton antiport (periplasm), encoded by WP_055683788.1.
- H+ [periplasm] + L-Threonine [periplasm] <=> H+ [cytosol] + L-Threonine [cytosol]. L-threonine reversible transport via proton symport (periplasm), no gene assigned.